Path2Models BMID000000140753: Nitrogen metabolism
Organism: Aspergillus flavus (strain ATCC 200026 / FGSC A1120 / NRRL 3357 / JCM 12722 / SRRC 167)
17 reactions and 18 genes.
The model assigns no subsystems; reactions are grouped by the KEGG pathway of their KEGG reaction, so a group may be only a fragment of its pathway. Arrows are two-way because the pipeline did not curate directions.

- H(+) + L-glutamine zwitterion + ADP + phosphate ⇌ NH4(+) + ATP + L-glutamate in the intracellular. L-Glutamate:ammonia ligase (ADP-forming) (EC 6.3.1.2), encoded by AFLA_041430 or AFLA_049380 or AFLA_051930.
- H(+) + 2-oxoglutarate + L-glutamine zwitterion + NADPH ⇌ NADP(+) + 2 L-glutamate in the intracellular. L-Glutamate:NADP+ oxidoreductase (transaminating) (EC 1.4.1.13), encoded by AFLA_022340 or AFLA_113320 or AFLA_130150.
- H(+) + NADH(2-) + 2-oxoglutarate + L-glutamine zwitterion ⇌ NAD(+) + 2 L-glutamate in the intracellular. L-glutamate:NAD+ oxidoreductase (transaminating) (EC 1.4.1.14), encoded by AFLA_022340 or AFLA_113320 or AFLA_130150.
- H2O + NAD(+) + L-glutamate ⇌ H(+) + NADH(2-) + NH4(+) + 2-oxoglutarate in the intracellular. L-glutamate:NAD+ oxidoreductase (deaminating) (EC 1.4.1.2, 1.4.1.3, 1.4.1.4), encoded by AFLA_130150 or AFLA_113320 or AFLA_022340.
- H2O + NADP(+) + L-glutamate ⇌ H(+) + NH4(+) + 2-oxoglutarate + NADPH in the intracellular. L-Glutamate:NADP+ oxidoreductase (deaminating) (EC 1.4.1.13, 1.4.1.2, 1.4.1.3, 1.4.1.4), encoded by AFLA_113320 or AFLA_022340 or AFLA_130150.
- formamide + H2O ⇌ NH4(+) + formate in the intracellular. Formamide amidohydrolase (EC 3.5.1.49), encoded by AFLA_043010.
- 5 H(+) + 3 NADH(2-) + nitrite ⇌ NH4(+) + 2 H2O + 3 NAD(+) in the intracellular. NIRBD-RXN.c (EC 1.6.6.-, 1.7.1.4), encoded by AFLA_018800.
- H2O + dinitrogen oxide + NAD(+) ⇌ H(+) + NADH(2-) + 2 nitric oxide in the intracellular. nitrous-oxide:NAD+ oxidoreductase (EC 1.7.1.14, 1.7.2.5, 1.7.99.7), encoded by AFLA_001010.
- H2O + NADP(+) + dinitrogen oxide ⇌ H(+) + 2 nitric oxide + NADPH in the intracellular. nitrous-oxide:NADP+ oxidoreductase (EC 1.7.1.14, 1.7.2.5), encoded by AFLA_001010.
- dinitrogen oxide + dinitrogen ⇌ hydrogen azide + nitric oxide in the intracellular. R09808 (EC 1.7.1.14), encoded by AFLA_001010.
- H2O + dinitrogen oxide ⇌ NH4(+) + nitric oxide in the intracellular. R09809 (EC 1.7.1.14), encoded by AFLA_001010.
- 5 H(+) + nitrite + 3 NADPH ⇌ NH4(+) + 2 H2O + 3 NADP(+) in the intracellular. Nitrite reductase (NAD(P)H) (EC 1.7.1.4), encoded by AFLA_018800.
- H(+) + nitrate + NADPH ⇌ nitrite + H2O + NADP(+) in the intracellular. nitrite:NADP+ oxidoreductase (EC 1.7.1.1, 1.7.1.2, 1.7.1.3), encoded by AFLA_018810.
- H(+) + nitrite + H2O + flavin mononucleotide + acetaldehyde ⇌ FMNH2 + nitroethane + dioxygen in the intracellular. ethylnitronate:oxygen 2-oxidoreductase (nitrite-forming) (EC 1.13.12.16), encoded by AFLA_013300 or AFLA_024690 or AFLA_080770 or AFLA_126390.
- 2 H2O + a nitrile ⇌ NH4(+) + fatty acid anion in the intracellular. Nitrile aminohydrolase (EC 3.5.5.1, 3.5.5.2, 3.5.5.5, 3.5.5.7), encoded by AFLA_033490.
- H(+) + bicarbonate ⇌ CO(2) + H2O in the intracellular. carbonate hydro-lyase (carbon-dioxide-forming) (EC 1.6.5.4, 4.2.1.1), encoded by AFLA_027240 or AFLA_062030.
- H(+) + CO(2) + carbamate ⇌ H(+) + isocyanic acid + bicarbonate in the intracellular. Cyanate C-N-lyase (EC 4.2.1.104), encoded by AFLA_003110.

Genes: AFLA_022340, AFLA_113320, AFLA_130150, AFLA_041430, AFLA_049380, AFLA_051930, AFLA_043010, AFLA_018810, AFLA_013300, AFLA_024690, AFLA_080770, AFLA_126390, AFLA_018800, AFLA_033490, AFLA_027240, AFLA_062030, AFLA_003110, AFLA_001010